A KEGG organism pathway
Organism: Caproiciproducens puteiluti (Prokaryotes > Bacteria > Clostridia > Caproiciproducens)
The steps and any description are KEGG's general ones. This genome's genes are matched to them by orthology.
Only part of this genome's gene assignments is listed here.

Reactions:
  Sulfate <=> Adenylyl sulfate. ATP + Sulfate <=> Diphosphate + Adenylyl sulfate (R00529, EC 2.7.7.4). Catalysed by sulfate adenylyltransferase subunit 2: cysD (ACRQU7_03190).
  O-Acetyl-L-serine + Hydrogen sulfide => L-Cysteine. O-Acetyl-L-serine + Hydrogen sulfide <=> L-Cysteine + Acetate (R00897, EC 2.5.1.47). Catalysed by cysteine synthase: cysK (ACRQU7_05105).

This pathway is Sulfur metabolism - Caproiciproducens puteiluti.
KEGG pathway cpul00920
Class: Metabolism > Energy metabolism
